A KEGG organism pathway
Organism: Poecilia formosa (Amazon molly) (Eukaryotes > Animals > Fishes > other Teleostei)
Genes are placed on KEGG's reference pathway by orthology. The organism may not use every step.

[Reactions]
2-Oxo-3-hydroxy-4-phosphobutanoate <=> O-Phospho-4-hydroxy-L-threonine. O-Phospho-4-hydroxy-L-threonine + 2-Oxoglutarate <=> 2-Oxo-3-hydroxy-4-phosphobutanoate + L-Glutamate (R05085, EC 2.6.1.52). Catalysed by phosphoserine aminotransferase: psat1 (103142033).
Pyridoxine phosphate => Pyridoxal phosphate. Pyridoxine phosphate + Oxygen <=> Hydrogen peroxide + Pyridoxal phosphate (R00278, EC 1.4.3.5). Catalysed by pyridoxamine 5'-phosphate oxidase: pnpo (103152058).
Pyridoxal => Pyridoxal phosphate. ATP + Pyridoxal <=> ADP + Pyridoxal phosphate (R00174, EC 2.7.1.35). Catalysed by pyridoxine kinase: 103141505, 103151893.
Pyridoxal phosphate => Pyridoxal. Pyridoxal phosphate + H2O <=> Pyridoxal + Orthophosphate (R00173, EC 3.1.3.74). Catalysed by pyridoxal phosphatase: pdxp (103141751); pyridoxal phosphate phosphatase PHOSPHO2: phospho2 (103143987).
Pyridoxal => 4-Pyridoxate. Pyridoxal + Oxygen + H2O <=> 4-Pyridoxate + Hydrogen peroxide (R01709, EC 1.2.3.1). Catalysed by aldehyde oxidase: aox6 (103149483).
Pyridoxine <=> Pyridoxal. Pyridoxine + Oxygen <=> Pyridoxal + Hydrogen peroxide (R01711, EC 1.4.3.5). Catalysed by pyridoxamine 5'-phosphate oxidase: pnpo.
Pyridoxine => Pyridoxine phosphate. ATP + Pyridoxine <=> ADP + Pyridoxine phosphate (R01909, EC 2.7.1.35). Catalysed by pyridoxine kinase: 103141505, 103151893.
Pyridoxine phosphate => Pyridoxine. Pyridoxine + Orthophosphate <=> Pyridoxine phosphate + H2O (R01911, EC 3.1.3.74). Catalysed by pyridoxal phosphatase: pdxp; pyridoxal phosphate phosphatase PHOSPHO2: phospho2.
Pyridoxamine phosphate => Pyridoxal phosphate. Pyridoxamine phosphate + H2O + Oxygen <=> Pyridoxal phosphate + Ammonia + Hydrogen peroxide (R00277, EC 1.4.3.5). Catalysed by pyridoxamine 5'-phosphate oxidase: pnpo.
Pyridoxamine <=> Pyridoxal. Pyridoxamine + H2O + Oxygen <=> Pyridoxal + Ammonia + Hydrogen peroxide (R01710, EC 1.4.3.5). Catalysed by pyridoxamine 5'-phosphate oxidase: pnpo.
Pyridoxamine => Pyridoxamine phosphate. ATP + Pyridoxamine <=> ADP + Pyridoxamine phosphate (R02493, EC 2.7.1.35). Catalysed by pyridoxine kinase: 103141505, 103151893.
Pyridoxamine phosphate => Pyridoxamine. Pyridoxamine + Orthophosphate <=> Pyridoxamine phosphate + H2O (R02494, EC 3.1.3.74). Catalysed by pyridoxal phosphatase: pdxp; pyridoxal phosphate phosphatase PHOSPHO2: phospho2.

[Compounds on the reference map, across all species]
Pyridoxal phosphate; L-Glutamine; D-Ribose 5-phosphate; D-Glyceraldehyde 3-phosphate; Succinate semialdehyde; Pyridoxal; Glycolaldehyde; D-Erythrose 4-phosphate; Pyridoxine; Pyridoxamine; Pyridoxine phosphate; Pyridoxamine phosphate; 4-Pyridoxate; 4-Pyridoxolactone; 2-(Acetamidomethylene)succinate; 3-Hydroxy-2-methylpyridine-5-carboxylate; 4-Phospho-D-erythronate; 2-(Hydroxymethyl)-4-oxobutanoate; 3-Hydroxy-2-methylpyridine-4,5-dicarboxylate; 2-(Hydroxymethyl)-3-(acetamidomethylene)succinate; 3-Hydroxy-4-hydroxymethyl-2-methylpyridine-5-carboxylate; 2-Methyl-3-hydroxy-5-formylpyridine-4-carboxylate; Isopyridoxal; 5-Pyridoxolactone; 2-Oxo-3-hydroxy-4-phosphobutanoate; O-Phospho-4-hydroxy-L-threonine; 4-Hydroxy-L-threonine; 2-Amino-3-oxo-4-phosphonooxybutyrate; 3-Amino-2-oxopropyl phosphate

This pathway is Vitamin B6 metabolism - Poecilia formosa (Amazon molly).
KEGG pathway pfor00750
Class: Metabolism > Metabolism of cofactors and vitamins

[Related pathways]
Glycolysis / Gluconeogenesis; Pentose phosphate pathway; Glyoxylate and dicarboxylate metabolism; Butanoate metabolism; Thiamine metabolism
